LPS lipid A biosynthesis in Salmonella enterica subsp. enterica serovar Typhimurium str. 14028S

Class: Bacterial outer membrane biogenesis. Proteins placed by automatic annotation (unreviewed entries).

Member: UDP-N-acetylglucosamine diphosphorylase (EC 2.7.7.23); glucosamine-1-phosphate N-acetyltransferase (EC 2.3.1.157). Genes: glmU (STM14_4657, A0A0F6B931)
  N-acetyl-alpha-D-glucosamine 1-phosphate + UTP + H(+) = UDP-N-acetyl-alpha-D-glucosamine + diphosphate [RHEA:13509]
  alpha-D-glucosamine 1-phosphate + acetyl-CoA = N-acetyl-alpha-D-glucosamine 1-phosphate + CoA + H(+) [RHEA:13725]
